Organism: Mus musculus (translated from human by orthology)

Regulation collected from pathway and interaction resources:
1. Ar (Androgen receptor) regulates transcription of [this gene product] [HTRIdb; PMID 20610535]
2. Foxp3 (Forkhead box protein P3) regulates transcription of [this gene product] [HTRIdb; PMID 20554955]

Target: Fbln7
Identifier: Q501P1
Protein name: Fibulin-7